Pyrimidine salvage in Salipaludibacillus LMS25

Genome GCF_024362805.1 (Bacilli); 9 of 11 orthologous groups present.

- Cdd, Cytidine deaminase (COG0295; EC 3.5.4.5): MM221_RS12960 (WP_255234718.1, 132 aa), MM221_RS17910 (WP_255235599.1, 132 aa)
- SsnA, Cytosine deaminase (COG0402; EC 3.5.4.1): MM221_RS04210 (WP_255236988.1, 448 aa), MM221_RS19475 (WP_255235875.1, 434 aa)
- Upp, Uracil phosphoribosyltransferase (COG0035; EC 2.4.2.9): MM221_RS06945 (WP_255237474.1, 209 aa)
- PyrR, Uracil phosphoribosyltransferase (COG2065; EC 2.4.2.9): MM221_RS00785 (WP_255236371.1, 181 aa)
- Udk, Uridine kinase (COG0572; EC 2.7.1.48): MM221_RS14435 (WP_255234983.1, 211 aa), MM221_RS17455 (WP_255235512.1, 211 aa)
- DeoA, Thymidine phosphorylase (COG0213; EC 2.4.2.4): MM221_RS18905 (WP_255235777.1, 433 aa)
- NrdB, Ribonucleotide reductase beta subunit (COG0208; EC 1.17.4.1): MM221_RS20345 (WP_255236039.1, 345 aa)
- NrdA, Ribonucleotide reductase alpha subunit (COG0209; EC 1.17.4.1): MM221_RS18385 (WP_255238259.1, 855 aa), MM221_RS20350 (WP_255236040.1, 742 aa)
- Tdk, Thymidine kinase (COG1435; EC 2.7.1.21): MM221_RS07015 (WP_255237487.1, 207 aa)
Not found in this genome: Udp (COG2820), URH1 (COG1957)
